# One carbon pool by folate - Paraburkholderia phenoliruptrix
KEGG pathway bpx00670
Organism: Paraburkholderia phenoliruptrix (Prokaryotes > Bacteria > Betaproteobacteria > Paraburkholderia)
Derived from the reference map by orthology, which does not show that the pathway is active here.
Class: Metabolism > Metabolism of cofactors and vitamins

## C1-unit interconversion, prokaryotes (module M00140, partly present)
1) Tetrahydrofolate <=> 5,10-Methylenetetrahydrofolate. 5,10-Methylenetetrahydrofolate + Glycine + H2O <=> Tetrahydrofolate + L-Serine (R00945, EC 2.1.2.1). Catalysed by glycine hydroxymethyltransferase: BUPH_00029, BUPH_04362.
2) 5,10-Methylenetetrahydrofolate <=> 5,10-Methenyltetrahydrofolate. 5,10-Methylenetetrahydrofolate + NADP+ <=> 5,10-Methenyltetrahydrofolate + NADPH (R01220, EC 1.5.1.5). Catalysed by methylenetetrahydrofolate dehydrogenase (NADP+) / methenyltetrahydrofolate cyclohydrolase: BUPH_02884.
3) 5,10-Methenyltetrahydrofolate <=> 10-Formyltetrahydrofolate. 5,10-Methenyltetrahydrofolate + H2O <=> 10-Formyltetrahydrofolate + H+ (R01655, EC 3.5.4.9). Catalysed by methylenetetrahydrofolate dehydrogenase (NADP+) / methenyltetrahydrofolate cyclohydrolase: BUPH_02884.
4) 10-Formyltetrahydrofolate <=> Tetrahydrofolate. Reaction R00943. No gene is listed for this step.

## Further reactions
* 5-Methyltetrahydrofolate <=> Tetrahydrofolate. 5-Methyltetrahydrofolate + L-Homocysteine <=> Tetrahydrofolate + L-Methionine (R00946, EC 2.1.1.13). Catalysed by 5-methyltetrahydrofolate--homocysteine methyltransferase: BUPH_04102, BUPH_04103.
* Tetrahydrofolate <=> 5,10-Methylenetetrahydrofolate. [Protein]-S8-aminomethyldihydrolipoyllysine + Tetrahydrofolate <=> Dihydrolipoylprotein + 5,10-Methylenetetrahydrofolate + Ammonia (R04125, EC 2.1.2.10). Catalysed by glycine cleavage system T protein (aminomethyltransferase): BUPH_03824.
* 5,10-Methylenetetrahydrofolate <=> Dihydrofolate. dUMP + 5,10-Methylenetetrahydrofolate <=> Dihydrofolate + dTMP (R02101, EC 2.1.1.45). Catalysed by thymidylate synthase: BUPH_03163.
* Dihydrofolate <=> Tetrahydrofolate. Tetrahydrofolate + NAD+ <=> Dihydrofolate + NADH + H+ (R00936, EC 1.5.1.3). Catalysed by dihydrofolate reductase: BUPH_03166.
* Dihydrofolate <=> Tetrahydrofolate. Tetrahydrofolate + NADP+ <=> Dihydrofolate + NADPH + H+ (R00939, EC 1.5.1.3). Catalysed by dihydrofolate reductase: BUPH_03166.
* 5,10-Methylenetetrahydrofolate => 5-Methyltetrahydrofolate. 5-Methyltetrahydrofolate + NAD+ <=> 5,10-Methylenetetrahydrofolate + NADH + H+ (R07168, EC 1.5.1.54). Catalysed by methylenetetrahydrofolate reductase (NADH): BUPH_03710.
* 5,10-Methenyltetrahydrofolate => Folinic acid. Folinic acid <=> 5,10-Methenyltetrahydrofolate + H2O (R02300, EC 2.1.2.10). Catalysed by glycine cleavage system T protein (aminomethyltransferase): BUPH_03824.
* Folinic acid => 5,10-Methenyltetrahydrofolate. ATP + Folinic acid + H+ <=> ADP + Orthophosphate + 5,10-Methenyltetrahydrofolate (R02301, EC 6.3.3.2). Catalysed by 5-formyltetrahydrofolate cyclo-ligase: BUPH_03695.
* 5,10-Methenyltetrahydrofolate => Tetrahydrofolate. 5'-Phosphoribosylglycinamide + 5,10-Methenyltetrahydrofolate + H2O <=> 5'-Phosphoribosyl-N-formylglycinamide + Tetrahydrofolate (R04326, EC 2.1.2.2). Catalysed by phosphoribosylglycinamide formyltransferase 1: BUPH_03340.
* 10-Formyltetrahydrofolate => Tetrahydrofolate. 10-Formyltetrahydrofolate + H2O <=> Formate + Tetrahydrofolate (R00944, EC 3.5.1.10). Catalysed by formyltetrahydrofolate deformylase: BUPH_00039, BUPH_04219.
* 10-Formyltetrahydrofolate => Tetrahydrofolate. L-Methionyl-tRNA + 10-Formyltetrahydrofolate <=> Tetrahydrofolate + N-Formylmethionyl-tRNA (R03940, EC 2.1.2.9). Catalysed by methionyl-tRNA formyltransferase: BUPH_02309, BUPH_03957.
* 10-Formyltetrahydrofolate <=> Tetrahydrofolate. 10-Formyltetrahydrofolate + 5'-Phosphoribosylglycinamide <=> Tetrahydrofolate + 5'-Phosphoribosyl-N-formylglycinamide (R04325, EC 2.1.2.2). Catalysed by phosphoribosylglycinamide formyltransferase 1: BUPH_03340.
* 10-Formyltetrahydrofolate <=> Tetrahydrofolate. 10-Formyltetrahydrofolate + 1-(5'-Phosphoribosyl)-5-amino-4-imidazolecarboxamide <=> Tetrahydrofolate + 1-(5'-Phosphoribosyl)-5-formamido-4-imidazolecarboxamide (R04560, EC 2.1.2.3). Catalysed by phosphoribosylaminoimidazolecarboxamide formyltransferase / IMP cyclohydrolase: BUPH_03513.
* Folate => Tetrahydrofolate. Tetrahydrofolate + 2 NAD+ <=> Folate + 2 NADH + 2 H+ (R00937, EC 1.5.1.3). Catalysed by dihydrofolate reductase: BUPH_03166.
* Folate => Tetrahydrofolate. Tetrahydrofolate + 2 NADP+ <=> Folate + 2 NADPH + 2 H+ (R00940, EC 1.5.1.3). Catalysed by dihydrofolate reductase: BUPH_03166.
* Folate <=> Dihydrofolate. Dihydrofolate + NAD+ <=> Folate + NADH + H+ (R02235, EC 1.5.1.3). Catalysed by dihydrofolate reductase: BUPH_03166.
* Folate <=> Dihydrofolate. Dihydrofolate + NADP+ <=> Folate + NADPH + H+ (R02236, EC 1.5.1.3). Catalysed by dihydrofolate reductase: BUPH_03166.

## Modules complete in this genome
* Tetrahydrofolate biosynthesis, GTP => THF (M00126)
* Betaine biosynthesis, choline => betaine (M00555)
* Glycine cleavage system (M00621)
